Selenocysteinyl-tRNA(Sec) biosynthesis in Catenulispora acidiphila DSM 44928

Class: Aminoacyl-tRNA biosynthesis. Proteins placed by automatic annotation (unreviewed entries).

Sub-pathway: L-seryl-tRNA(Sec) from L-serine and tRNA(Sec)
Step 1 of 1: serine--tRNA ligase (EC 6.1.1.11). Genes: serS (Caci_0245, C7QJ56)
  tRNA(Sec) + L-serine + ATP = L-seryl-tRNA(Sec) + AMP + diphosphate + H(+) [RHEA:42580]
  tRNA(Ser) + L-serine + ATP = L-seryl-tRNA(Ser) + AMP + diphosphate + H(+) [RHEA:12292]

Sub-pathway: selenocysteinyl-tRNA(Sec) from L-seryl-tRNA(Sec) (bacterial route)
Step 1 of 1: L-seryl-tRNA(Sec) selenium transferase (EC 2.9.1.1). Genes: selA (Caci_5689, C7QC99)
  L-seryl-tRNA(Sec) + selenophosphate + H(+) = L-selenocysteinyl-tRNA(Sec) + phosphate [RHEA:22728]
